# Pyrimidine metabolism - Ralstonia pseudosolanacearum GMI1000
KEGG pathway rso00240
Organism: Ralstonia pseudosolanacearum GMI1000 (Prokaryotes > Bacteria > Betaproteobacteria > Ralstonia)
Projected from a reference pathway through KEGG orthologs, so not all of it need apply to this organism.
Class: Metabolism > Nucleotide metabolism

Pyrimidine deoxyribonucleotide biosynthesis, UDP => dTTP (module M00938, complete in this genome):
Step 1: UDP => dUDP. dUDP + Thioredoxin disulfide + H2O <=> Thioredoxin + UDP (R02018, EC 1.17.4.1). Catalysed by ribonucleoside-diphosphate reductase alpha chain: nrdA (RSc2805), RSc0195; ribonucleoside-diphosphate reductase beta chain: nrdB (RSc2804).
Step 2: dUDP <=> dUTP. ATP + dUDP <=> ADP + dUTP (R02331, EC 2.7.4.6). Catalysed by nucleoside-diphosphate kinase: ndk (RSc1211).
Step 3: dUTP => dUMP. dUTP + H2O <=> dUMP + Diphosphate (R02100, EC 3.6.1.23). Catalysed by dUTP diphosphatase: dut (RSc2463).
Step 4: dUMP => dTMP. dUMP + 5,10-Methylenetetrahydrofolate <=> Dihydrofolate + dTMP (R02101, EC 2.1.1.45). Catalysed by thymidylate synthase: thyA (RSc0947).
Step 5: dTMP => dTDP. ATP + dTMP <=> ADP + dTDP (R02094, EC 2.7.4.9). Catalysed by dTMP kinase: tmk (RSc1784).
Step 6: dTDP <=> dTTP. ATP + dTDP <=> ADP + dTTP (R02093, EC 2.7.4.6). Catalysed by nucleoside-diphosphate kinase: ndk.

Pyrimidine ribonucleotide biosynthesis, UMP => UDP/UTP,CDP/CTP (module M00052, complete in this genome):
Step 1: UMP <=> UDP. ATP + UMP <=> ADP + UDP (R00158, EC 2.7.4.22). Catalysed by uridylate kinase: pyrH (RSc1406).
Step 2: UDP <=> UTP. ATP + UDP <=> ADP + UTP (R00156, EC 2.7.4.6). Catalysed by nucleoside-diphosphate kinase: ndk.
Step 3: UTP => CTP. ATP + UTP + Ammonia <=> ADP + Orthophosphate + CTP (R00571, EC 6.3.4.2). Catalysed by CTP synthase: pyrG (RSc1126). Alternatively: ATP + UTP + L-Glutamine + H2O <=> ADP + Orthophosphate + CTP + L-Glutamate (R00573, EC 6.3.4.2). Catalysed by CTP synthase: pyrG.
Step 4: CTP <=> CDP. ATP + CDP <=> ADP + CTP (R00570, EC 2.7.4.6). Catalysed by nucleoside-diphosphate kinase: ndk.

Deoxyribonucleotide biosynthesis, ADP/GDP/CDP/UDP => dATP/dGTP/dCTP/dUTP (module M00053, complete in this genome):
Step 1: ADP => dADP. dADP + Thioredoxin disulfide + H2O <=> Thioredoxin + ADP (R02017, EC 1.17.4.1). Catalysed by ribonucleoside-diphosphate reductase alpha chain: nrdA, RSc0195; ribonucleoside-diphosphate reductase beta chain: nrdB.
Step 2: dADP => dATP. ATP + dADP <=> ADP + dATP (R01137, EC 2.7.4.6). Catalysed by nucleoside-diphosphate kinase: ndk.
Step 3: New starting compound: GDP => dGDP. dGDP + Thioredoxin disulfide + H2O <=> GDP + Thioredoxin (R02019, EC 1.17.4.1). Catalysed by ribonucleoside-diphosphate reductase alpha chain: nrdA, RSc0195; ribonucleoside-diphosphate reductase beta chain: nrdB.
Step 4: dGDP => dGTP. ATP + dGDP <=> ADP + dGTP (R01857, EC 2.7.4.6). Catalysed by nucleoside-diphosphate kinase: ndk.
Step 5: New starting compound: CDP => dCDP. dCDP + Thioredoxin disulfide + H2O <=> Thioredoxin + CDP (R02024, EC 1.17.4.1). Catalysed by ribonucleoside-diphosphate reductase alpha chain: nrdA, RSc0195; ribonucleoside-diphosphate reductase beta chain: nrdB.
Step 6: dCDP <=> dCTP. ATP + dCDP <=> ADP + dCTP (R02326, EC 2.7.4.6). Catalysed by nucleoside-diphosphate kinase: ndk.
Step 7: New starting compound: UDP => dUDP. Reaction R02018 (nrdA, RSc0195, nrdB), as in step 1 of module M00938.
Step 8: dUDP <=> dUTP. Reaction R02331 (ndk), as in step 2 of module M00938.

De novo pyrimidine biosynthesis, glutamine (+ PRPP) => UMP (module M00051, partly present):
Step 1: L-Glutamine => Carbamoyl phosphate. 2 ATP + L-Glutamine + HCO3- + H2O <=> 2 ADP + Orthophosphate + L-Glutamate + Carbamoyl phosphate (R00575, EC 6.3.5.5). Catalysed by carbamoyl-phosphate synthase large subunit: carB (RSc1521); carbamoyl-phosphate synthase small subunit: carA (RSc1519).
Step 2: Carbamoyl phosphate => N-Carbamoyl-L-aspartate. Carbamoyl phosphate + L-Aspartate <=> Orthophosphate + N-Carbamoyl-L-aspartate (R01397, EC 2.1.3.2). Catalysed by aspartate carbamoyltransferase catalytic subunit: pyrB (RSc0678).
Step 3: N-Carbamoyl-L-aspartate <=> (S)-Dihydroorotate. (S)-Dihydroorotate + H2O <=> N-Carbamoyl-L-aspartate (R01993, EC 3.5.2.3). Catalysed by dihydroorotase: pyrC (RSc0487), pyrX (RSc0679).
Step 4: (S)-Dihydroorotate <=> Orotate. (S)-Dihydroorotate + Quinone <=> Orotate + Hydroquinone (R01868, EC 1.3.5.2). Catalysed by dihydroorotate dehydrogenase: pyrD (RSc1619).
Step 5: Orotate + 5-Phospho-alpha-D-ribose 1-diphosphate <=> Orotidine 5'-phosphate. Orotidine 5'-phosphate + Diphosphate <=> Orotate + 5-Phospho-alpha-D-ribose 1-diphosphate (R01870, EC 2.4.2.10). Catalysed by orotate phosphoribosyltransferase: pyrE (RSc0139).
Step 6: Orotidine 5'-phosphate => UMP. Orotidine 5'-phosphate <=> UMP + CO2 (R00965, EC 4.1.1.23). Catalysed by orotidine-5'-phosphate decarboxylase: pyrF (RSc2773).

Further reactions:
* 3-Oxopropanoate => 3-Hydroxypropanoate. 3-Hydroxypropanoate + NADP+ <=> 3-Oxopropanoate + NADPH + H+ (R09289, EC 1.1.1.-). Catalysed by 3-hydroxypropanoate dehydrogenase: RSc1004; 3-hydroxy acid dehydrogenase / malonic semialdehyde reductase: RSc0730.
* Uracil => UMP. UMP + Diphosphate <=> Uracil + 5-Phospho-alpha-D-ribose 1-diphosphate (R00966, EC 2.4.2.9). Catalysed by uracil phosphoribosyltransferase: upp (RSc2188); pyrimidine operon attenuation protein / uracil phosphoribosyltransferase: pyrR (RSc0677).
* UMP => Uridine. UMP + H2O <=> Uridine + Orthophosphate (R00963, EC 3.1.3.5). Catalysed by 5'/3'-nucleotidase: surE (RSc1204).
* Uridine <=> Uracil. Uridine + Orthophosphate <=> Uracil + alpha-D-Ribose 1-phosphate (R01876, EC 2.4.2.2). Catalysed by purine/pyrimidine-nucleoside phosphorylase: RSc2552.
* dUMP => dUDP. ATP + dUMP <=> ADP + dUDP (R02098, EC 2.7.4.9). Catalysed by dTMP kinase: tmk.
* dUMP => Deoxyuridine. dUMP + H2O <=> Deoxyuridine + Orthophosphate (R02102, EC 3.1.3.5). Catalysed by 5'/3'-nucleotidase: surE.
* Deoxyuridine <=> Uracil. Deoxyuridine + Orthophosphate <=> Uracil + 2-Deoxy-D-ribose 1-phosphate (R02484, EC 2.4.2.4). Catalysed by thymidine phosphorylase: deoA (RSc0204).
* dTMP => Thymidine. dTMP + H2O <=> Thymidine + Orthophosphate (R01569, EC 3.1.3.5). Catalysed by 5'/3'-nucleotidase: surE.
* Thymidine <=> Thymine + 2-Deoxy-D-ribose 1-phosphate. Thymidine + Orthophosphate <=> Thymine + 2-Deoxy-D-ribose 1-phosphate (R01570, EC 2.4.2.2, 2.4.2.4). Catalysed by thymidine phosphorylase: deoA; purine/pyrimidine-nucleoside phosphorylase: RSc2552.
* dTTP => dTMP. dTTP + H2O <=> dTMP + Diphosphate (R11323, EC 3.6.1.-). Catalysed by nucleoside triphosphate pyrophosphatase: RSc2196.
* UTP => UMP. UTP + H2O <=> UMP + Diphosphate (R00662, EC 3.6.1.-). Catalysed by nucleoside triphosphate pyrophosphatase: RSc2196.
* UTP => dUTP. UTP + Formate <=> dUTP + CO2 + H2O (R11635, EC 1.1.98.6). Catalysed by ribonucleoside-triphosphate reductase (formate): nrdD (RSp0963).
* CTP => CMP. CTP + H2O <=> CMP + Diphosphate (R00515, EC 3.6.1.-). Catalysed by nucleoside triphosphate pyrophosphatase: RSc2196.
* Cytosine => Uracil. Cytosine + H2O <=> Uracil + Ammonia (R00974, EC 3.5.4.1). Catalysed by cytosine/creatinine deaminase: codA (RSc1594).
* Cytosine <=> Cytidine. Cytidine + Orthophosphate <=> Cytosine + alpha-D-Ribose 1-phosphate (R02296, EC 2.4.2.2). Catalysed by purine/pyrimidine-nucleoside phosphorylase: RSc2552.
* CMP => Cytidine. CMP + H2O <=> Cytidine + Orthophosphate (R00511, EC 3.1.3.5). Catalysed by 5'/3'-nucleotidase: surE.
* CMP <=> CDP. ATP + CMP <=> ADP + CDP (R00512, EC 2.7.4.25). Catalysed by CMP/dCMP kinase: cmk (RSc0908).
* dCMP => Deoxycytidine. dCMP + H2O <=> Deoxycytidine + Orthophosphate (R01664, EC 3.1.3.5). Catalysed by 5'/3'-nucleotidase: surE.
* dCMP <=> dCDP. ATP + dCMP <=> ADP + dCDP (R01665, EC 2.7.4.25). Catalysed by CMP/dCMP kinase: cmk.
* 2'-Deoxy-5-hydroxymethylcytidine-5'-diphosphate => 2'-Deoxy-5-hydroxymethylcytidine-5'-triphosphate. 2'-Deoxy-5-hydroxymethylcytidine-5'-diphosphate + ATP <=> 2'-Deoxy-5-hydroxymethylcytidine-5'-triphosphate + ADP (R00139, EC 2.7.4.6). Catalysed by nucleoside-diphosphate kinase: ndk.
* dCTP => dUTP. dCTP + H2O <=> dUTP + Ammonia (R02325, EC 3.5.4.13). Catalysed by dCTP deaminase: dcd (RSc2366).
* CTP => dCTP. CTP + Formate <=> dCTP + CO2 + H2O (R11636, EC 1.1.98.6). Catalysed by ribonucleoside-triphosphate reductase (formate): nrdD.
* 5-Methylcytosine => Thymine. 5-Methylcytosine + H2O <=> Thymine + Ammonia (R01411, EC 3.5.4.1). Catalysed by cytosine/creatinine deaminase: codA.
* 2',3'-Cyclic UMP => 3'-UMP. 2',3'-Cyclic UMP + H2O <=> 3'-UMP (R03538, EC 3.1.4.16). Catalysed by 2',3'-cyclic-nucleotide 2'-phosphodiesterase / 3'-nucleotidase: cpdB (RSc3363).
* 3'-UMP => Uridine. 3'-UMP + H2O <=> Uridine + Orthophosphate (R01877, EC 3.1.3.6). Catalysed by 2',3'-cyclic-nucleotide 2'-phosphodiesterase / 3'-nucleotidase: cpdB; 5'/3'-nucleotidase: surE.
* 2',3'-Cyclic CMP => 3'-CMP. 2',3'-Cyclic CMP + H2O <=> 3'-CMP (R03929, EC 3.1.4.16). Catalysed by 2',3'-cyclic-nucleotide 2'-phosphodiesterase / 3'-nucleotidase: cpdB.
* 3'-CMP => Cytidine. 3'-CMP + H2O <=> Cytidine + Orthophosphate (R02370, EC 3.1.3.6). Catalysed by 2',3'-cyclic-nucleotide 2'-phosphodiesterase / 3'-nucleotidase: cpdB; 5'/3'-nucleotidase: surE.

Modules complete in this genome:
* Pyrimidine ribonucleotide biosynthesis, UMP => UDP/UTP,CDP/CTP (M00052)
* Deoxyribonucleotide biosynthesis, ADP/GDP/CDP/UDP => dATP/dGTP/dCTP/dUTP (M00053)
* Pyrimidine deoxyribonucleotide biosynthesis, UDP => dTTP (M00938)
